One subsystem of EMBL GEMs Bradyrhizobium valentinum LmjM3, a genome-scale metabolic model of Bradyrhizobium valentinum LmjM3: 36 reactions and 19 genes.
The model file names no subsystems; reactions are grouped by the subsystem or pathway that their identifiers have in BiGG, VMH, KEGG or MetaCyc, so a group may be only a fragment of its pathway.

- Acetaldehyde [extracellular space] <-> Acetaldehyde [cytosol]. Acetaldehyde reversible transport, spontaneous (no gene).
- L-Arginine [extracellular space] <-> L-Arginine [cytosol]. ARGtiDF, encoded by WP_057855349.1.
- L-Aspartate [extracellular space] + 2 H+ [extracellular space] -> L-Aspartate [cytosol] + 2 H+ [cytosol]. Aspartate transport via proton symport (2 H), encoded by WP_057850453.1.
- Benzoate [extracellular space] <-> Benzoate [cytosol]. Benzoate transport (diffusion), spontaneous (no gene).
- Choline [extracellular space] + H+ [extracellular space] <-> Choline [cytosol] + H+ [cytosol]. Choline transport via proton symport, no gene assigned.
- CO2 [extracellular space] <-> CO2 [cytosol]. CO2 transporter via diffusion, spontaneous (no gene).
- Deoxyadenosine [extracellular space] + H+ [extracellular space] -> Deoxyadenosine [cytosol] + H+ [cytosol]. Deoxyadenosine transport in via proton symport, encoded by WP_057852441.1.
- Deoxycytidine [extracellular space] + H+ [extracellular space] -> Deoxycytidine [cytosol] + H+ [cytosol]. Deoxycytidine transport in via proton symport, encoded by WP_057852441.1.
- H+ [extracellular space] + D-Lactate [extracellular space] <-> H+ [cytosol] + D-Lactate [cytosol]. D lactate transport via proton symport, encoded by WP_057853016.1.
- ATP [cytosol] + H2O [cytosol] + Deoxyribose [extracellular space] -> ADP [cytosol] + H+ [cytosol] + Phosphate [cytosol] + Deoxyribose [cytosol]. Deoxyribose transport via ABC system, no gene assigned.
- Deoxyuridine [extracellular space] + H+ [extracellular space] -> Deoxyuridine [cytosol] + H+ [cytosol]. Deoxyuridine transport in via proton symport, encoded by WP_057852441.1.
- Formate [extracellular space] <-> Formate [cytosol]. Formate transport via diffusion, encoded by WP_057855711.1.
- Fumarate [extracellular space] + 2 H+ [extracellular space] -> Fumarate [cytosol] + 2 H+ [cytosol]. Fumarate transport via proton symport (2 H), encoded by WP_057850453.1.
- D-Glyceraldehyde [extracellular space] <-> D-Glyceraldehyde [cytosol]. Glyceraldehyde facilitated diffusion, encoded by WP_057852699.1.
- Glycolate [extracellular space] + H+ [extracellular space] <-> Glycolate [cytosol] + H+ [cytosol]. Glycolate transport via proton symport, reversible, encoded by WP_057853016.1.
- Glycerol [cytosol] <-> Glycerol [extracellular space]. Glycerol transport via channel, encoded by WP_057849376.1 or WP_057852699.1.
- H2O [extracellular space] <-> H2O [cytosol]. H2O transport via diffusion, encoded by WP_057851900.1 or WP_057852215.1 (can also be spontaneous).
- Hydrogen sulfide [extracellular space] <-> Hydrogen sulfide [cytosol]. H2St, spontaneous (no gene).
- H+ [extracellular space] + Potassium [extracellular space] -> H+ [cytosol] + Potassium [cytosol]. Potassium reversible transport  via proton symport, encoded by WP_057853142.1 or WP_057855836.1.
- H+ [extracellular space] + L-Lactate [extracellular space] <-> H+ [cytosol] + L-Lactate [cytosol]. L lactate reversible transport via proton symport, encoded by WP_057853016.1.
- L-Lysine [extracellular space] <-> L-Lysine [cytosol]. LYStiDF, encoded by WP_057855349.1.
- 2 H+ [extracellular space] + L-Malate [extracellular space] -> 2 H+ [cytosol] + L-Malate [cytosol]. Malate transport via proton symport (2 H), encoded by WP_057850453.1.
- Sodium [cytosol] + H+ [extracellular space] -> H+ [cytosol] + Sodium [extracellular space]. Sodium proton antiporter  HNA is 11, encoded by WP_057852671.1 or WP_057853721.1.
- Ammonium [extracellular space] <-> Ammonium [cytosol]. Ammonia reversible transport, encoded by WP_057853744.1 or WP_082646321.1 (can also be spontaneous).
- Nitric oxide [extracellular space] <-> Nitric oxide [cytosol]. NO transport (diffusion), no gene assigned.
- O2 [extracellular space] <-> O2 [cytosol]. O2 transport  diffusion, spontaneous (no gene).
- H+ [extracellular space] + Phosphate [extracellular space] <-> H+ [cytosol] + Phosphate [cytosol]. Phosphate reversible transport via symport, encoded by WP_057851494.1.
- H+ [extracellular space] + L-Proline [extracellular space] <-> H+ [cytosol] + L-Proline [cytosol]. L proline reversible transport via proton symport, encoded by WP_057850138.1.
- Spermidine [cytosol] + H+ [extracellular space] -> H+ [cytosol] + Spermidine [extracellular space]. Spermidine transport out via proton antiport, encoded by WP_057851481.1.
- 2 H+ [extracellular space] + Succinate [extracellular space] -> 2 H+ [cytosol] + Succinate [cytosol]. Succinate transport via proton symport (2 H), encoded by WP_057850453.1.
- H+ [extracellular space] + Succinate [extracellular space] <-> H+ [cytosol] + Succinate [cytosol]. Succinate transport via proton symport, encoded by WP_057850453.1.
- Urea [extracellular space] <-> Urea [cytosol]. Urea transport via facilitate diffusion, encoded by WP_057852699.1.
- H+ [extracellular space] + Uridine [extracellular space] -> H+ [cytosol] + Uridine [cytosol]. Uridine transport in via proton symport, encoded by WP_057852441.1.
- H+ [extracellular space] + Xanthosine [extracellular space] <-> H+ [cytosol] + Xanthosine [cytosol]. Xanthosine transport in via proton symport, no gene assigned.
- Ornithine [extracellular space] <-> Ornithine [cytosol]. Ornithine transport via diffusion, encoded by WP_057855349.1.
- Ornithine [cytosol] + Putrescine [extracellular space] <-> Putrescine [cytosol] + Ornithine [extracellular space]. Putrescine/ornithine antiporter, encoded by WP_057852511.1.

Subsystem: Transport, extracellular